Organism: Tessaracoccus oleiagri. Proteins placed by automatic annotation (unreviewed entries).

Sub-pathway: ppGpp from GTP
Step 1 of 2: GTP diphosphokinase (EC 2.7.6.5). Genes: SAMN04488242_2500 (A0A1G9MA16)
  GTP + ATP = guanosine 3'-diphosphate 5'-triphosphate + AMP [RHEA:22088]

Pathway: ppGpp biosynthesis (purine metabolism) in Tessaracoccus oleiagri.
